Oxidoreductases: acting on the CH-NH2 group of donors (EC 1.4) in the metabolic network rhea_PSEPK of Pseudomonas putida (strain ATCC 47054 / DSM 6125 / CFBP 8728 / NCIMB 11950 / KT2440)

- glycine oxidase: glycine + O2 + H2O <=> glyoxylate + NH4(+) + H2O2 [generic compartment 1]. Genes: PP_0612. EC 1.4.3.19
- pyridoxal 5'-phosphate synthase: pyridoxal 5'-phosphate + H2O2 <=> pyridoxine 5'-phosphate + O2 [generic compartment 1]. Genes: PP_1129. EC 1.4.3.5
- pyridoxal 5'-phosphate synthase: pyridoxal 5'-phosphate + NH4(+) + H2O2 <=> pyridoxamine 5'-phosphate + O2 + H2O [generic compartment 1]. Genes: PP_1129. EC 1.4.3.5
- glycine oxidase: methylamine + glyoxylate + H2O2 <=> sarcosine + O2 + H2O [generic compartment 1]. Genes: PP_0612. EC 1.4.3.19
- glycine dehydrogenase (aminomethyl-transferring): N(6)-[(R)-lipoyl]-L-lysyl-[glycine-cleavage complex H protein] + glycine <=> N(6)-[(R)-S(8)-aminomethyldihydrolipoyl]-L-lysyl-[glycine-cleavage complex H protein] + CO2 [generic compartment 1]. Genes: PP_0988 or PP_5192. EC 1.4.4.2
